Energy Metabolism in Mailhella massiliensis Marseille P3199
Subsystem of EMBL GEMs Mailhella massiliensis Marseille P3199, a genome-scale metabolic model of Mailhella massiliensis Marseille P3199. It holds 7 reactions and 7 genes.
The model file names no subsystems; reactions are grouped by the subsystem or pathway that their identifiers have in BiGG, VMH, KEGG or MetaCyc, so a group may be only a fragment of its pathway.

reaction | equation | compartment | EC | gene rule | PMID
Quinon:iron(III) oxidoreductase | 2 Fe3+ [extracellular space] + Ubiquinol [cytosol] → 2 Fe2+ [extracellular space] + 2 H+ [extracellular space] + Ubiquinone [cytosol] | several | - | - | -
NADH dehydrogenase | 3 H+ [cytosol] + NADH [cytosol] + Ubiquinone [cytosol] → NAD+ [cytosol] + 2 H+ [extracellular space] + Ubiquinol [cytosol] | several | - | WP_077071790.1 or WP_083717100.1 | -
Succinate dehydrogenase cytochrome b | FADH2 + Ubiquinone → FAD + Ubiquinol | cytosol | - | WP_077071209.1 | -
Ferredoxin NADH linked hydrogenase | 3 H+ + NADH + Ferredoxin (reduced form 4:2) → 2 H2 + NAD+ + Ferredoxin (oxidized form 4:2) | cytosol | - | WP_077071790.1 and WP_077071791.1 and WP_083717100.1 | -
Ferredoxin NADPH linked hydrogenase | 2 H2 + NADP+ + Ferredoxin (oxidized form 4:2) ⇌ 3 H+ + NADPH + Ferredoxin (reduced form 4:2) | cytosol | - | WP_077071790.1 and WP_077071791.1 and WP_083717100.1 | -
Rubredoxin oxidoreductase | NADH + 2 Rubredoxin oxidized → H+ + NAD+ + 2 Rubredoxin reduced | cytosol | - | WP_077071502.1 and WP_077073774.1 | -
Rubredoxin oxygen reductase | 4 H+ + O2 + 4 Rubredoxin reduced → 2 H2O + 4 Rubredoxin oxidized | cytosol | - | WP_077073774.1 and WP_077073775.1 | -